S-adenosyl-L-methionine biosynthesis in Hyphomonas hirschiana VP5

Class: Amino-acid biosynthesis. Proteins placed by automatic annotation (unreviewed entries).

Sub-pathway: S-adenosyl-L-methionine from L-methionine
Step 1 of 1: methionine adenosyltransferase (EC 2.5.1.6). Genes: metK (HHI_01305, A0A059G0S4)
  L-methionine + ATP + H2O = S-adenosyl-L-methionine + phosphate + diphosphate [RHEA:21080]
